Paraburkholderia_fungorum_MAG_04_testmultiplegenomes (TheMEMOLab/SalmonMicrobialGenomeAtlas_SMGA): Urea cycle
Organism: Paraburkholderia fungorum
7 reactions and 19 genes.

reaction | equation | compartment | EC | gene rule | PMID
ACGS: N-acetylglutamate synthase | Acetyl-CoA + L-glutamate => N-acetyl-L-glutamate(2-) + CoA + H+ | cytosol | 2.3.1.1 | (Paraburkholderia_fungorum_MAG_04__testmultiplegenomes.RAST.CDS.2273 or Paraburkholderia_fungorum_MAG_04__testmultiplegenomes.RAST.CDS.571) or (Paraburkholderia_fungorum_MAG_04__testmultiplegenomes.RAST.CDS.4515 or Paraburkholderia_fungorum_MAG_04__testmultiplegenomes.RAST.CDS.7172 or Paraburkholderia_fungorum_MAG_04__testmultiplegenomes.RAST.CDS.2596 or Paraburkholderia_fungorum_MAG_04__testmultiplegenomes.RAST.CDS.1844 or Paraburkholderia_fungorum_MAG_04__testmultiplegenomes.RAST.CDS.8274 or Paraburkholderia_fungorum_MAG_04__testmultiplegenomes.RAST.CDS.8062 or Paraburkholderia_fungorum_MAG_04__testmultiplegenomes.RAST.CDS.7492 or Paraburkholderia_fungorum_MAG_04__testmultiplegenomes.RAST.CDS.4024) or Paraburkholderia_fungorum_MAG_04__testmultiplegenomes.RAST.CDS.8299 | -
ACODAr: Acetylornithine deacetylase, reversible | N(2)-acetyl-L-ornithine + H2O <=> Acetate + Ornithine | cytosol | - | Paraburkholderia_fungorum_MAG_04__testmultiplegenomes.RAST.CDS.8192 | -
OCBT: ornithine carbamoyltransferase | Carbamoyl phosphate + Ornithine <=> L-citrulline + H+ + phosphate | cytosol | 2.1.3.3 | Paraburkholderia_fungorum_MAG_04__testmultiplegenomes.RAST.CDS.8731 | -
ORNDC: Ornithine Decarboxylase | H+ + Ornithine => CO2 + Putrescine | cytosol | 4.1.1.17 | Paraburkholderia_fungorum_MAG_04__testmultiplegenomes.RAST.CDS.2908 | -
SPMS: Spermidine Synthase | S-Adenosylmethioninamine + Putrescine => 5-Methylthioadenosine + H+ + Spermidine | cytosol | 2.5.1.16 | Paraburkholderia_fungorum_MAG_04__testmultiplegenomes.RAST.CDS.6011 or Paraburkholderia_fungorum_MAG_04__testmultiplegenomes.RAST.CDS.1501 or Paraburkholderia_fungorum_MAG_04__testmultiplegenomes.RAST.CDS.6246 | -
AGPR: N-acetyl-g-glutamyl-phosphate reductase | 2-acetamido-5-oxopentanoate + NADP+ + phosphate <=> N-acetyl-L-gamma-glutamyl phosphate(3-) + H+ + NADPH | cytosol | 1.2.1.38 | Paraburkholderia_fungorum_MAG_04__testmultiplegenomes.RAST.CDS.5114 or Paraburkholderia_fungorum_MAG_04__testmultiplegenomes.RAST.CDS.4547 | -
G5SADs: L-Glutamate 5-Semialdehyde Dehydratase (Spontaneous) | L-Glutamate 5-semialdehyde => 1-Pyrroline-5-carboxylate + H2O + H+ | cytosol | - | - | -